Peptidoglycan recycling in Niveispirillum lacus

Class: Cell wall biogenesis. Proteins placed by automatic annotation (unreviewed entries).

Member: anhydro-N-acetylmuramic acid kinase (EC 2.7.1.170). Genes: anmK (CHU95_14210, A0A255YX44), anmK (CHU95_00340, A0A255ZA73)
  1,6-anhydro-N-acetyl-beta-muramate + ATP + H2O = N-acetyl-D-muramate 6-phosphate + ADP + H(+) [RHEA:24952]
